Organism: Arabidopsis thaliana
Source: MapMan bin assignment (MapMan store resource 532)

Genes assigned to this bin (1):
- U2A' (U2 small nuclear ribonucleoprotein A)

MapMan bin: RNA processing > pre-RNA splicing > U2-type-intron-specific major spliceosome > U2 small nuclear ribonucleoprotein particle (snRNP) > protein factor (U2A)
Identifier: 16.1.1.2.1
Parent bin: RNA processing > pre-RNA splicing > U2-type-intron-specific major spliceosome > U2 small nuclear ribonucleoprotein particle (snRNP)
